Organism: Methanoregula formicica SMSP, genome GCF_000327485.1 (Euryarchaeota); 6 of 18 orthologous groups of one pathway present.

- GldA, Glycerol dehydrogenase (COG0371; EC 1.1.1.6): METFOR_RS04945 (WP_048110819.1, 359 aa)
- PksG, 3-hydroxy-3-methylglutaryl CoA synthase (COG3425; EC 2.3.3.10): METFOR_RS00115 (WP_015284075.1, 349 aa)
- HMG1, Hydroxymethylglutaryl-CoA reductase (COG1257; EC 1.1.1.34): METFOR_RS00135 (WP_015284079.1, 426 aa)
- ERG12, Mevalonate kinase (COG1577; EC 2.7.1.36): METFOR_RS02480 (WP_015284529.1, 289 aa)
- LldD, Isopentenyl-diphosphate delta-isomerase (COG1304; EC 5.3.3.2): METFOR_RS02490 (WP_015284531.1, 363 aa)
- IspA, Geranylgeranyl pyrophosphate synthase (COG0142; EC 2.5.1.10): METFOR_RS02500 (WP_015284533.1, 321 aa)
Not found in this genome: GlpA (COG0578), GpsA (COG0240), DAK1 (COG2376), ERG8 (COG3890), MVD1 (COG3407), Idi (COG1443), Dxr (COG0743), IspD (COG1211), IspE (COG1947), IspF (COG0245), IspG (COG0821), IspH (COG0761)

Pathway or system: Isoprenoid biosynthesis.
